Styrene degradation - Bordetella parapertussis 12822
KEGG pathway bpa00643
Organism: Bordetella parapertussis 12822 (Prokaryotes > Bacteria > Betaproteobacteria > Bordetella)
Projected from a reference pathway through KEGG orthologs, so not all of it need apply to this organism.
Class: Metabolism > Xenobiotics biodegradation and metabolism

## Reactions
- Homogentisate => 4-Maleylacetoacetate. Homogentisate + Oxygen <=> 4-Maleylacetoacetate (R02519, EC 1.13.11.5). Catalysed by homogentisate 1,2-dioxygenase: hmgA (BPP0807).
- 4-Maleylacetoacetate <=> 4-Fumarylacetoacetate (R03181, EC 5.2.1.2). Catalysed by maleylacetoacetate isomerase: BPP1853.
- 4-Fumarylacetoacetate => Fumarate + Acetoacetate. Acetoacetate + Fumarate <=> 4-Fumarylacetoacetate + H2O (R01364, EC 3.7.1.2). Catalysed by fumarylacetoacetase: fahA (BPP0806).
- 2-Hydroxy-6-oxoocta-2,4,7-trienoate => Acrylic acid + 2-Hydroxy-2,4-pentadienoate. 2-Hydroxy-6-oxoocta-2,4,7-trienoate + H2O <=> 2-Hydroxy-2,4-pentadienoate + Acrylic acid (R05362, EC 3.7.1.9). Catalysed by 2-hydroxymuconate-semialdehyde hydrolase: BPP3695.
